# Protein processing in endoplasmic reticulum - Priestia megaterium QM B1551
KEGG pathway bmq04141
Organism: Priestia megaterium QM B1551 (Prokaryotes > Bacteria > Bacilli > Priestia)
The steps and any description are KEGG's general ones. This genome's genes are matched to them by orthology.
Class: Genetic Information Processing > Folding, sorting and degradation

## Genes
* htpG (BMQ_2420): chaperone protein HtpG [K04079]
* BMQ_2016: small heat shock protein [K13993]
* BMQ_2560: hypothetical protein [K13993]
* cotP (BMQ_2575): spore coat protein P [K13993]
* BMQ_2931: small heat shock protein [K13993]
